# Pinene, camphor and geraniol degradation - Mycolicibacterium litorale
KEGG pathway mll00907
Organism: Mycolicibacterium litorale (Prokaryotes > Bacteria > Actinomycetota > Mycolicibacterium)
Projected from a reference pathway through KEGG orthologs, so not all of it need apply to this organism.
Only part of this genome's gene assignments is listed here.
Class: Metabolism > Metabolism of terpenoids and polyketides

Reactions:
  3-Hydroxy-3-(4-methylpent-3-en-1-yl)glutaryl-CoA => 7-Methyl-3-oxo-6-octenoyl-CoA. 3-Hydroxy-3-(4-methylpent-3-en-1-yl)glutaryl-CoA <=> 7-Methyl-3-oxo-6-octenoyl-CoA + Acetate (R08090, EC 4.1.3.4). Catalysed by hydroxymethylglutaryl-CoA lyase: B1R94_28790.
  7-Methyl-3-oxo-6-octenoyl-CoA => 5-Methylhex-4-enoyl-CoA. 7-Methyl-3-oxo-6-octenoyl-CoA + CoA <=> 5-Methylhex-4-enoyl-CoA + Acetyl-CoA (R08091, EC 2.3.1.16). Catalysed by acetyl-CoA acyltransferase: B1R94_03210, B1R94_06040, B1R94_06550, B1R94_08275, B1R94_16495.
  (2E)-5-Methylhexa-2,4-dienoyl-CoA => 3-Hydroxy-5-methylhex-4-enoyl-CoA. (2E)-5-Methylhexa-2,4-dienoyl-CoA + H2O <=> 3-Hydroxy-5-methylhex-4-enoyl-CoA (R08093, EC 4.2.1.17). Catalysed by enoyl-CoA hydratase: B1R94_06190, B1R94_08755, B1R94_15790, B1R94_19115; 3-hydroxyacyl-CoA dehydrogenase / enoyl-CoA hydratase / 3-hydroxybutyryl-CoA epimerase: B1R94_24065.
  3-Hydroxy-5-methylhex-4-enoyl-CoA => 5-Methyl-3-oxo-4-hexenoyl-CoA. 3-Hydroxy-5-methylhex-4-enoyl-CoA + NAD+ <=> 5-Methyl-3-oxo-4-hexenoyl-CoA + NADH + H+ (R08094, EC 1.1.1.35). Catalysed by 3-hydroxyacyl-CoA dehydrogenase / enoyl-CoA hydratase / 3-hydroxybutyryl-CoA epimerase: B1R94_24065.
  5-Methyl-3-oxo-4-hexenoyl-CoA => 3-Methylcrotonyl-CoA. 5-Methyl-3-oxo-4-hexenoyl-CoA + CoA <=> 3-Methylcrotonyl-CoA + Acetyl-CoA (R08095, EC 2.3.1.16). Catalysed by acetyl-CoA acyltransferase: B1R94_03210, B1R94_06040, B1R94_06550, B1R94_08275, B1R94_16495.
  cis-2-Methyl-5-isopropylhexa-2,5-dienoyl-CoA => 3-Hydroxy-2,6-dimethyl-5-methylene-heptanoyl-CoA. cis-2-Methyl-5-isopropylhexa-2,5-dienoyl-CoA + H2O <=> 3-Hydroxy-2,6-dimethyl-5-methylene-heptanoyl-CoA (R06411, EC 4.2.1.17). Catalysed by enoyl-CoA hydratase: B1R94_06190, B1R94_08755, B1R94_15790, B1R94_19115; 3-hydroxyacyl-CoA dehydrogenase / enoyl-CoA hydratase / 3-hydroxybutyryl-CoA epimerase: B1R94_24065.
  trans-2-Methyl-5-isopropylhexa-2,5-dienoyl-CoA => 3-Hydroxy-2,6-dimethyl-5-methylene-heptanoyl-CoA. trans-2-Methyl-5-isopropylhexa-2,5-dienoyl-CoA + H2O <=> 3-Hydroxy-2,6-dimethyl-5-methylene-heptanoyl-CoA (R06412, EC 4.2.1.17). Catalysed by enoyl-CoA hydratase: B1R94_06190, B1R94_08755, B1R94_15790, B1R94_19115; 3-hydroxyacyl-CoA dehydrogenase / enoyl-CoA hydratase / 3-hydroxybutyryl-CoA epimerase: B1R94_24065.
